Isopentenyl diphosphate biosynthesis via DXP pathway in Chitinophaga oryziterrae

Class: Isoprenoid biosynthesis. Proteins placed by automatic annotation (unreviewed entries).

Sub-pathway: isopentenyl diphosphate from 1-deoxy-D-xylulose 5-phosphate
Step 1 of 6: 1-deoxy-D-xylulose-5-phosphate reductoisomerase (EC 1.1.1.267). Genes: dxr (GO495_10815, A0A6N8J809)
  2-C-methyl-D-erythritol 4-phosphate + NADP(+) = 1-deoxy-D-xylulose 5-phosphate + NADPH + H(+) [RHEA:13717]
Step 2 of 6: 2-C-methyl-D-erythritol 4-phosphate cytidylyltransferase (EC 2.7.7.60). Genes: ispD (GO495_08075, A0A6N8J5M7)
  2-C-methyl-D-erythritol 4-phosphate + CTP + H(+) = 4-CDP-2-C-methyl-D-erythritol + diphosphate [RHEA:13429]
Step 3 of 6: 4-(cytidine 5'-diphospho)-2-C-methyl-D-erythritol kinase (EC 2.7.1.148). Genes: ispE (GO495_28575, A0A6N8JJD4)
  4-CDP-2-C-methyl-D-erythritol + ATP = 4-CDP-2-C-methyl-D-erythritol 2-phosphate + ADP + H(+) [RHEA:18437]
Step 4 of 6: 2-C-methyl-D-erythritol 2,4-cyclodiphosphate synthase (EC 4.6.1.12). Genes: ispF (GO495_24150, A0A6N8JEQ0)
  4-CDP-2-C-methyl-D-erythritol 2-phosphate = 2-C-methyl-D-erythritol 2,4-cyclic diphosphate + CMP [RHEA:23864]
Step 5 of 6: (E)-4-hydroxy-3-methylbut-2-enyl-diphosphate synthase (flavodoxin) (EC 1.17.7.3); (E)-4-hydroxy-3-methylbut-2-enyl-diphosphate synthase (ferredoxin) (EC 1.17.7.1). Genes: ispG (GO495_26695, A0A6N8JJ79)
  (2E)-4-hydroxy-3-methylbut-2-enyl diphosphate + oxidized [flavodoxin] + H2O + 2 H(+) = 2-C-methyl-D-erythritol 2,4-cyclic diphosphate + reduced [flavodoxin] [RHEA:43604]
  (2E)-4-hydroxy-3-methylbut-2-enyl diphosphate + 2 oxidized [2Fe-2S]-[ferredoxin] + H2O = 2-C-methyl-D-erythritol 2,4-cyclic diphosphate + 2 reduced [2Fe-2S]-[ferredoxin] + H(+) [RHEA:26119]
